Glycolysis / Gluconeogenesis - Levilactobacillus zymae
KEGG pathway lzy00010
Organism: Levilactobacillus zymae (Prokaryotes > Bacteria > Bacilli > Levilactobacillus)
The steps and any description are KEGG's general ones. This genome's genes are matched to them by orthology.
Class: Metabolism > Carbohydrate metabolism

[Glycolysis, core module involving three-carbon compounds (module M00002, complete in this genome)]
Step 1: Glycerone phosphate <=> D-Glyceraldehyde 3-phosphate. D-Glyceraldehyde 3-phosphate <=> Glycerone phosphate (R01015, EC 5.3.1.1). Catalysed by triosephosphate isomerase (TIM): LZ3411_0712.
Step 2: D-Glyceraldehyde 3-phosphate <=> 3-Phospho-D-glyceroyl phosphate. D-Glyceraldehyde 3-phosphate + Orthophosphate + NAD+ <=> 3-Phospho-D-glyceroyl phosphate + NADH + H+ (R01061, EC 1.2.1.12). Catalysed by glyceraldehyde 3-phosphate dehydrogenase (phosphorylating): LZ3411_0710.
Step 3: 3-Phospho-D-glyceroyl phosphate <=> 3-Phospho-D-glycerate. ATP + 3-Phospho-D-glycerate <=> ADP + 3-Phospho-D-glyceroyl phosphate (R01512, EC 2.7.2.3). Catalysed by phosphoglycerate kinase: LZ3411_0711.
Step 4: 3-Phospho-D-glycerate <=> 2-Phospho-D-glycerate. 2-Phospho-D-glycerate <=> 3-Phospho-D-glycerate (R01518, EC 5.4.2.11). Catalysed by 2,3-bisphosphoglycerate-dependent phosphoglycerate mutase: LZ3411_0589, LZ3411_2050.
Step 5: 2-Phospho-D-glycerate <=> Phosphoenolpyruvate. 2-Phospho-D-glycerate <=> Phosphoenolpyruvate + H2O (R00658, EC 4.2.1.11). Catalysed by enolase 1/2/3: LZ3411_0713.
Step 6: Phosphoenolpyruvate => Pyruvate. ATP + Pyruvate <=> ADP + Phosphoenolpyruvate (R00200, EC 2.7.1.40). Catalysed by pyruvate kinase: LZ3411_1156.

[Pyruvate oxidation, pyruvate => acetyl-CoA (module M00307, complete in this genome)]
Step 1: Pyruvate + Thiamin diphosphate => 2-(alpha-Hydroxyethyl)thiamine diphosphate. Pyruvate + Thiamin diphosphate <=> 2-(alpha-Hydroxyethyl)thiamine diphosphate + CO2 (R00014, EC 1.2.4.1). Catalysed by pyruvate dehydrogenase E1 component subunit alpha: LZ3411_1006; pyruvate dehydrogenase E1 component subunit beta: LZ3411_1007.
Step 2: 2-(alpha-Hydroxyethyl)thiamine diphosphate + Enzyme N6-(lipoyl)lysine <=> [Dihydrolipoyllysine-residue acetyltransferase] S-acetyldihydrolipoyllysine + Thiamin diphosphate (R03270, EC 1.2.4.1). Catalysed by pyruvate dehydrogenase E1 component subunit alpha: LZ3411_1006; pyruvate dehydrogenase E1 component subunit beta: LZ3411_1007.
Step 3: [Dihydrolipoyllysine-residue acetyltransferase] S-acetyldihydrolipoyllysine <=> Acetyl-CoA + Enzyme N6-(dihydrolipoyl)lysine. Acetyl-CoA + Enzyme N6-(dihydrolipoyl)lysine <=> CoA + [Dihydrolipoyllysine-residue acetyltransferase] S-acetyldihydrolipoyllysine (R02569, EC 2.3.1.12). Catalysed by pyruvate dehydrogenase E2 component (dihydrolipoyllysine-residue acetyltransferase): LZ3411_1008.
Alternative to steps 1-3: Pyruvate => Acetyl-CoA. Pyruvate + CoA + NAD+ <=> Acetyl-CoA + CO2 + NADH + H+ (R00209, EC 1.2.1.104). Catalysed by pyruvate dehydrogenase E1 component subunit alpha: LZ3411_1006; pyruvate dehydrogenase E1 component subunit beta: LZ3411_1007; dihydrolipoyl dehydrogenase: LZ3411_1009; pyruvate dehydrogenase E2 component (dihydrolipoyllysine-residue acetyltransferase): LZ3411_1008.
Step 4: Enzyme N6-(dihydrolipoyl)lysine <=> Enzyme N6-(lipoyl)lysine. Enzyme N6-(dihydrolipoyl)lysine + NAD+ <=> Enzyme N6-(lipoyl)lysine + NADH + H+ (R07618, EC 1.8.1.4). Catalysed by dihydrolipoyl dehydrogenase: LZ3411_1009.

[Glycolysis (Embden-Meyerhof pathway), glucose => pyruvate (module M00001, partly present)]
Step 1: alpha-D-Glucose => alpha-D-Glucose 6-phosphate. ATP + alpha-D-Glucose <=> ADP + alpha-D-Glucose 6-phosphate (R01786, EC 2.7.1.2). Catalysed by glucokinase: LZ3411_1436.
Step 2: alpha-D-Glucose 6-phosphate <=> D-Fructose 6-phosphate (R13199, EC 5.3.1.9). Catalysed by glucose-6-phosphate isomerase: LZ3411_0778.
Step 3: D-Fructose 6-phosphate => D-Fructose 1,6-bisphosphate. Reaction R00756 or R05805. No gene is listed for this step.
Step 4: D-Fructose 1,6-bisphosphate <=> Glycerone phosphate + D-Glyceraldehyde 3-phosphate. Reaction R01068. No gene is listed for this step.
Step 5: Glycerone phosphate <=> D-Glyceraldehyde 3-phosphate. Reaction R01015 (LZ3411_0712), as in step 1 of module M00002.
Step 6: D-Glyceraldehyde 3-phosphate <=> 3-Phospho-D-glyceroyl phosphate. Reaction R01061 (LZ3411_0710), as in step 2 of module M00002.
Step 7: 3-Phospho-D-glyceroyl phosphate <=> 3-Phospho-D-glycerate. Reaction R01512 (LZ3411_0711), as in step 3 of module M00002.
Step 8: 3-Phospho-D-glycerate <=> 2-Phospho-D-glycerate. Reaction R01518 (LZ3411_0589, LZ3411_2050), as in step 4 of module M00002.
Step 9: 2-Phospho-D-glycerate <=> Phosphoenolpyruvate. Reaction R00658 (LZ3411_0713), as in step 5 of module M00002.
Step 10: Phosphoenolpyruvate => Pyruvate. Reaction R00200 (LZ3411_1156), as in step 6 of module M00002.

[Further reactions]
alpha-D-Glucose <=> beta-D-Glucose (R01602, EC 5.1.3.3). Catalysed by aldose 1-epimerase: LZ3411_0332, LZ3411_1926.
beta-D-Glucose => beta-D-Glucose 6-phosphate. ATP + beta-D-Glucose <=> ADP + beta-D-Glucose 6-phosphate (R01600, EC 2.7.1.2). Catalysed by glucokinase: LZ3411_1436.
alpha-D-Glucose 6-phosphate <=> beta-D-Glucose 6-phosphate (R02739, EC 5.3.1.9). Catalysed by glucose-6-phosphate isomerase: LZ3411_0778.
alpha-D-Glucose 6-phosphate <=> beta-D-Fructose 6-phosphate (R02740, EC 5.3.1.9). Catalysed by glucose-6-phosphate isomerase: LZ3411_0778.
(S)-Lactate <=> Pyruvate. (S)-Lactate + NAD+ <=> Pyruvate + NADH + H+ (R00703, EC 1.1.1.27). Catalysed by L-lactate dehydrogenase: LZ3411_0553, LZ3411_1010, LZ3411_2423.
Ethanol <=> Acetaldehyde. Ethanol + NAD+ <=> Acetaldehyde + NADH + H+ (R00754, EC 1.1.1.1). Catalysed by acetaldehyde dehydrogenase / alcohol dehydrogenase: LZ3411_2306; alcohol dehydrogenase, propanol-preferring: LZ3411_1458, LZ3411_2173.
D-Glucose 1-phosphate <=> alpha-D-Glucose 6-phosphate (R00959, EC 5.4.2.2). Catalysed by phosphoglucomutase: LZ3411_1925.

[Modules complete in this genome]
Glycolysis, core module involving three-carbon compounds (M00002)
Pyruvate oxidation, pyruvate => acetyl-CoA (M00307)
